Organism: Novosphingobium lindaniclasticum LE124. Proteins placed by automatic annotation (unreviewed entries).

Sub-pathway: N-formimidoyl-L-glutamate from L-histidine
Step 1 of 3: histidine ammonia-lyase (EC 4.3.1.3). Genes: hutH (L284_18155, T0IE33)
  L-histidine = trans-urocanate + NH4(+) [RHEA:21232]
Step 2 of 3: urocanate hydratase (EC 4.2.1.49). Genes: hutU (L284_18145, T0HCT0)
  4-imidazolone-5-propanoate = trans-urocanate + H2O [RHEA:13101]
Step 3 of 3: imidazolonepropionase (EC 3.5.2.7). Genes: hutI (L284_18160, T0H0V7)
  4-imidazolone-5-propanoate + H2O = N-formimidoyl-L-glutamate [RHEA:23660]

Pathway: L-histidine degradation into L-glutamate (amino-acid degradation) in Novosphingobium lindaniclasticum LE124.
